IGKC: predicted functional interactions
Reactome functional interaction network. Organism: Homo sapiens.

IGKC has a predicted functional interaction (classifier score) with FCRL2 (0.91), FCRL5 (0.99), IGHJ1 (0.90), IGHV1-18 (0.99), IGHV1-24 (0.99), IGHV1-3 (0.97), IGHV1-45 (0.96), IGHV1-58 (0.97), IGHV1-69D (0.99), IGHV2-26 (0.98), IGHV2-70D (0.94), IGHV3-15 (0.99), IGHV3-20 (0.99), IGHV3-21 (1.00), IGHV3-43 (0.98), IGHV3-49 (0.99), IGHV3-64 (0.98), IGHV3-66 (0.99), IGHV3-72 (0.99), IGHV3-73 (0.98), IGHV3-74 (0.98), IGHV4-28 (0.99), IGHV4-31 (0.99), IGHV4-4 (0.97), IGHV4-61 (0.99), IGHV5-51 (0.99), IGHV6-1 (0.99), IGKV1-13 (0.97), IGKV1-27 (0.99), IGKV1-6 (0.99), IGKV1-8 (0.99), IGKV1-9 (0.99), IGKV1D-13 (0.91), IGKV1D-17 (0.89), IGKV1D-33 (0.95), IGKV1D-39 (0.98), IGKV1D-43 (0.90), IGKV1D-8 (0.98), IGKV2-24 (0.99), IGKV2-28 (0.96), IGKV2D-29 (0.99), IGKV3D-11 (0.98), IGKV3D-15 (0.98), IGKV3D-7 (0.89), IGKV6-21 (0.98), IGKV6D-21 (0.89), IGLJ1 (0.88), IGLL5 (0.94), IGLV3-10 (0.99), IGLV3-9 (0.99), IGLV9-49 (0.98), LAX1 (0.89), LY9 (0.89), SLAMF6 (0.94), TNFRSF17 (0.96).